A KEGG organism pathway
Organism: Nostoc linckia (Prokaryotes > Bacteria > Cyanobacteriota > Nostoc)
Projected from a reference pathway through KEGG orthologs, so not all of it need apply to this organism.
Only part of this genome's gene assignments is listed here.

Reactions:
* trans,trans-Farnesyl diphosphate => 5-epi-alpha-Selinene. trans,trans-Farnesyl diphosphate <=> 5-epi-alpha-Selinene + Diphosphate (R09890, EC 4.2.3.90). Catalysed by 5-epi-alpha-selinene synthase: NIES25_20880.

The pathway described above: Sesquiterpenoid and triterpenoid biosynthesis - Nostoc linckia
KEGG pathway nlk00909
Class: Metabolism > Metabolism of terpenoids and polyketides

Sesquiterpenoids (C15 terpenoids) are a group of terpenoids consisting of three isoprene units. They are derive from farnesyl diphosphate (FPP) and can be cyclized to produce various skeletal structures. Sesquiterpenoid biosynthesis begins with the loss of diphosphate from FPP under the action of sesquiterpene synthesis enzymes, generating an allylic cation that is highly susceptible to intramolecular attacks. Cyclization of the farnesyl cation may take place onto either of the remaining double bonds with the result that 6-, 10-, or 11-membered rings may be formed. Many sesquiterpenoids have been isolated from plants, fungi, marine organisms, and Streptomyces species. This map shows a few examples of acyclic and cyclic sesquiterpenoids.
